One subsystem of AGORA2 Haemophilus sputorum HK 2154, a genome-scale metabolic model of Haemophilus sputorum HK 2154, version 2.01: 17 reactions and 16 genes.
Reactions are grouped by the subsystem they have in other AGORA2 strains.

1. Hexosaminidase, EC 3.2.1.52
   N,N-diacetylchitobiose + H2O <=> 2 N-acetyl-D-glucosamine  (cytoplasm)
   Genes: HMPREF1128_RS04915
   MetaNetX MNXR5635

2. ATP:N-acetyl-D-glucosamine 1-phosphotransferase
   N-acetyl-D-glucosamine + ATP <=> N-Acetyl-D-glucosamine 1-phosphate + ADP + H+  (cytoplasm)
   Genes: HMPREF1128_RS03145 or HMPREF1128_RS03145

3. UDP-N-Acetylglucosamine Diphosphorylase, EC 2.7.7.23
   N-Acetyl-D-glucosamine 1-phosphate + H+ + UTP => Diphosphate + UDP-N-acetyl-alpha-D-glucosamine(2-)  (cytoplasm)
   Genes: 1078483.3.666_5_4.peg
   MetaNetX MNXR105033

4. UDP-N-Acetylglucosamine 4-Epimerase, EC 5.1.3.7
   UDP-N-acetyl-alpha-D-glucosamine(2-) <=> UDP-N-acetyl-D-galactosamine(2-)  (cytoplasm)
   Genes: galE or galE
   MetaNetX MNXR55978

5. UDP-N-acetylglucosamine acyltransferase, EC 2.3.1.129
   (R)-3-Hydroxytetradecanoyl-[acyl-carrier protein] + UDP-N-acetyl-alpha-D-glucosamine(2-) <=> acyl carrier protein + UDP-3-O-(3-hydroxytetradecanoyl)-N-acetylglucosamine  (cytoplasm)
   Genes: lpxA or lpxA
   MetaNetX MNXR38095

6. UDP-N-acetylglucosamine 1-carboxyvinyltransferase (EC 2.5.1.7)
   Phosphoenolpyruvate + UDP-N-acetyl-alpha-D-glucosamine(2-) <=> phosphate + UDP-N-acetyl-3-O-(1-carboxyvinyl)-D-glucosamine  (cytoplasm)
   Genes: murA or murA
   MetaNetX MNXR55980

7. UDPglucosamine 4-epimerase
   UDP-glucosamine <=> UDP-galactosamine  (cytoplasm)
   Genes: galE or galE

8. UDPgalactopyranose mutase, EC 5.4.99.9
   UDP-D-galactose(2-) => UDP-D-galacto-1,4-furanose  (cytoplasm)
   Genes: glf or glf
   MetaNetX MNXR55999

9. N-Acetylneuraminate 9-Phosphate Pyruvate-Lyase (Pyruvate-Phosphorylating), EC 2.5.1.57
   N-acetyl-D-mannosamine 6-phosphate(2-) + H2O + Phosphoenolpyruvate => N-Acetylneuraminate 9-phosphate + phosphate  (cytoplasm)
   Genes: metK
   MetaNetX MNXR95288

10. N-acetylneuraminate synthase, EC 2.5.1.56, 4.1.3.19
   N-acetyl-D-mannosamine + H2O + Phosphoenolpyruvate => N-acetylneuraminate + phosphate  (cytoplasm)
   Genes: metK
   MetaNetX MNXR26433

11. N-Acetylneuraminate lyase, EC 4.1.3.3
   N-acetylneuraminate => N-acetyl-D-mannosamine + Pyruvate  (cytoplasm)
   Genes: nanA or nanA or nanA or nanA
   Rhea 23299; KEGG R01811; MetaNetX MNXR95296

12. N-Acetyl-D-Mannosamine Kinase, EC 2.7.1.60
   N-acetyl-D-mannosamine + ATP => N-acetyl-D-mannosamine 6-phosphate(2-) + ADP + H+  (cytoplasm)
   Genes: HMPREF1128_RS01720 or HMPREF1128_RS03840 or HMPREF1128_RS01720
   Rhea 25256; KEGG R02705; MetaNetX MNXR95805

13. N-acetylmannosamine 6-phosphate epimerase, EC 5.1.3.9
   N-acetyl-D-mannosamine 6-phosphate(2-) <=> N-acetyl-D-glucosamine 6-phosphate(2-)  (cytoplasm)
   Genes: HMPREF1128_RS01715 or HMPREF1128_RS01715
   MetaNetX MNXR81674

14. N-Acetylglucosamine-6-Phosphate Deacetylase, EC 3.5.1.25
   N-acetyl-D-glucosamine 6-phosphate(2-) + H2O => Acetate + D-Glucosamine 6-phosphate  (cytoplasm)
   Genes: nagA or nagA
   Rhea 22939; KEGG R02059; MetaNetX MNXR95528

15. Glucosamine-6-Phosphate Deaminase, EC 3.5.99.6
   D-Glucosamine 6-phosphate + H2O => D-Fructose 6-phosphate + Ammonium  (cytoplasm)
   Genes: nagB or nagB
   Rhea 12175; KEGG R00765; MetaNetX MNXR99905

16. Glutamine-Fructose-6-Phosphate Transaminase, EC 2.6.1.16
   D-Fructose 6-phosphate + L-glutamine => D-Glucosamine 6-phosphate + L-glutamate  (cytoplasm)
   Genes: 1078483.3.258.peg
   MetaNetX MNXR100107

17. CMP Sialic Acid Synthase, EC 2.7.7.43
   N-acetylneuraminate + CTP => CMP-N-acetyl-beta-neuraminate(2-) + Diphosphate  (cytoplasm)
   Genes: HMPREF1128_RS01710
   MetaNetX MNXR68555

Genes: HMPREF1128_RS03145, metK, nanA, nagA, HMPREF1128_RS04915, HMPREF1128_RS01715, HMPREF1128_RS01720, HMPREF1128_RS03840, HMPREF1128_RS01710, galE, nagB, 1078483.3.258.peg, lpxA, murA, 1078483.3.666_5_4.peg, glf

Subsystem: Aminosugar metabolism